A KEGG organism pathway
Organism: Levilactobacillus brevis ATCC 367 (Prokaryotes > Bacteria > Bacilli > Levilactobacillus)
Derived from the reference map by orthology, which does not show that the pathway is active here.

Reactions
- Cob(II)yrinate a,c diamide => Adenosyl cobyrinate a,c diamide. 2 ATP + 2 Cob(II)yrinate a,c diamide + [Reduced NADPH---hemoprotein reductase] <=> 2 Triphosphate + 2 Adenosyl cobyrinate a,c diamide + [Oxidized NADPH---hemoprotein reductase] (R12184, EC 2.5.1.17). Catalysed by cob(I)alamin adenosyltransferase: LVIS_1897.
- Cob(I)yrinate a,c diamide => Adenosyl cobyrinate a,c diamide. Cob(I)yrinate a,c diamide + ATP <=> Adenosyl cobyrinate a,c diamide + Triphosphate (R05220, EC 2.5.1.17). Catalysed by cob(I)alamin adenosyltransferase: LVIS_1897.
- Bilirubin beta-diglucuronide => D-Urobilinogen. Bilirubin beta-diglucuronide + 2 H2O + 3 Reduced acceptor <=> D-Urobilinogen + 2 D-Glucuronate + 3 Acceptor (R04979, EC 3.2.1.31). Catalysed by beta-glucuronidase: LVIS_0138.
- Cob(I)alamin => Cobamide coenzyme. ATP + Cob(I)alamin <=> Triphosphate + Cobamide coenzyme (R01492, EC 2.5.1.17). Catalysed by cob(I)alamin adenosyltransferase: LVIS_1897.
- Cobinamide => Adenosyl cobinamide. ATP + Cobinamide <=> Triphosphate + Adenosyl cobinamide (R07268, EC 2.5.1.17). Catalysed by cob(I)alamin adenosyltransferase: LVIS_1897.

This pathway is Porphyrin metabolism - Levilactobacillus brevis ATCC 367.
KEGG pathway lbr00860
Class: Metabolism > Metabolism of cofactors and vitamins

Porphyrins are a group of chemical compounds with the backbone ring structure consisting of four linked pyrrole units. Metal complexes of porphyrins, as well as those of corrinoids with the one-carbon shorter ring structure, play important biological roles. They include iron-containing heme, magnesium-containing chlorophyll, nickel-containing coenzyme F430 and cobalt-containing cobamide (such as vitamin B12 coenzyme) as shown in this map.
